MapMan bin: Vesicle trafficking > exocytic trafficking > Exocyst complex
Species: Arabidopsis thaliana
Database: MapMan bin assignment (PLAZA 5.0)
Identifier: 22.5.1
Parent bin: Vesicle trafficking > exocytic trafficking
Child terms with annotated genes: Vesicle trafficking > exocytic trafficking > Exocyst complex > component EXO70 (23); Vesicle trafficking > exocytic trafficking > Exocyst complex > component SEC3 (2); Vesicle trafficking > exocytic trafficking > Exocyst complex > component SEC5 (2); Vesicle trafficking > exocytic trafficking > Exocyst complex > component SEC6 (1); Vesicle trafficking > exocytic trafficking > Exocyst complex > component SEC8 (1); Vesicle trafficking > exocytic trafficking > Exocyst complex > component SEC10 (1); Vesicle trafficking > exocytic trafficking > Exocyst complex > component SEC15 (2); Vesicle trafficking > exocytic trafficking > Exocyst complex > component EXO84 (3)

Vesicle trafficking > exocytic trafficking > Exocyst complex > component EXO70 (23):
- EXO70A1 (exocyst subunit exo70 family protein A1)
- EXO70A2 (exocyst subunit exo70 family protein A2)
- EXO70A3 (exocyst subunit exo70 family protein A3)
- EXO70B1 (exocyst subunit exo70 family protein B1)
- EXO70B2 (exocyst subunit exo70 family protein B2)
- EXO70C1 (exocyst subunit exo70 family protein C1)
- EXO70C2 (exocyst subunit exo70 family protein C2)
- EXO70D1 (exocyst subunit exo70 family protein D1)
- EXO70D2 (exocyst subunit exo70 family protein D2)
- EXO70D3 (exocyst subunit exo70 family protein D3)
- EXO70E1 (exocyst subunit exo70 family protein E1)
- EXO70E2 (exocyst subunit exo70 family protein E2)
- EXO70F1 (exocyst subunit exo70 family protein F1)
- EXO70G1 (exocyst subunit exo70 family protein G1)
- EXO70G2 (exocyst subunit exo70 family protein G2)
- EXO70H1 (exocyst subunit exo70 family protein H1)
- EXO70H2 (exocyst subunit exo70 family protein H2)
- EXO70H3 (exocyst subunit exo70 family protein H3)
- EXO70H4 (exocyst subunit exo70 family protein H4)
- EXO70H5 (exocyst subunit exo70 family protein H5)
- EXO70H6 (exocyst subunit exo70 family protein H6)
- EXO70H7 (exocyst subunit exo70 family protein H7)
- EXO70H8 (exocyst subunit exo70 family protein H8)

Vesicle trafficking > exocytic trafficking > Exocyst complex > component SEC3 (2):
- SEC3B (exocyst complex component sec3B)
- SEC3A (exocyst complex component sec3A)

Vesicle trafficking > exocytic trafficking > Exocyst complex > component SEC5 (2):
- SEC5A (exocyst complex component sec5)
- SEC5B (Exocyst complex component SEC5)

Vesicle trafficking > exocytic trafficking > Exocyst complex > component SEC6 (1):
- SEC6 (SEC6)

Vesicle trafficking > exocytic trafficking > Exocyst complex > component SEC8 (1):
SEC8

Vesicle trafficking > exocytic trafficking > Exocyst complex > component SEC10 (1):
SEC10

Vesicle trafficking > exocytic trafficking > Exocyst complex > component SEC15 (2):
- SEC15B (exocyst complex component sec15B)
- SEC15A (exocyst complex component sec15A)

Vesicle trafficking > exocytic trafficking > Exocyst complex > component EXO84 (3):
- AT1G10180 (LOW protein: exocyst complex component-like protein)
- EXO84B (exocyst complex component 84B)
- AT1G10385 (Vps51/Vps67 family (components of vesicular transport) protein)
